Pyridoxal phosphate biosynthesis in Ureibacillus thermosphaericus A1

Genome GCF_002370195.2 (Bacilli); 3 of 8 orthologous groups present.

- PdxB, 4-phosphoerythronate dehydrogenase (COG1052; EC 1.1.1.290): UtA1_RS10120 (WP_016839116.1, 323 aa)
  4-phospho-D-erythronate + NAD(+) = (R)-3-hydroxy-2-oxo-4-phosphooxybutanoate + NADH + H(+)
- dxs, Deoxyxylulose-5-phosphate synthase (COG1154; EC 2.2.1.7): UtA1_RS10625 (WP_096550974.1, 633 aa)
  D-glyceraldehyde 3-phosphate + pyruvate + H(+) = 1-deoxy-D-xylulose 5-phosphate + CO2
- SNZ1, Pyridoxal 5'-phosphate synthase subunit PdxS (COG0214; EC 4.3.3.6): UtA1_RS02695 (WP_096549957.1, 285 aa)
  aldehydo-D-ribose 5-phosphate + D-glyceraldehyde 3-phosphate + L-glutamine = pyridoxal 5'-phosphate + L-glutamate + phosphate + 3 H2O + H(+)
Not found in this genome: pdxA (COG1995), pdxJ (COG0854), pdxK (COG2240), pdxH (COG0259), SNZ2 (COG0311)
